Organism: Capsicum annuum
Source: MapMan bin assignment (PLAZA 5.0)

Mitotic kinase (1):
CAN.G209.32

Protein (2):
CAN.G855.51, CAN.G855.52

Protein (1):
CAN.G227.11

Protein (2):
CAN.G1330.25 CAN.G19.13

Mitotic kinase (1):
CAN.G392.3

MapMan bin: Cell cycle organisation > mitosis and meiosis > sister chromatid separation > spindle assembly checkpoint machinery
Identifier: 13.3.4.5
Parent bin: Cell cycle organisation > mitosis and meiosis > sister chromatid separation
Child terms with annotated genes: Cell cycle organisation > mitosis and meiosis > sister chromatid separation > spindle assembly checkpoint machinery > mitotic checkpoint kinase (BUB1) (1); Cell cycle organisation > mitosis and meiosis > sister chromatid separation > spindle assembly checkpoint machinery > checkpoint protein (MAD1) (2); Cell cycle organisation > mitosis and meiosis > sister chromatid separation > spindle assembly checkpoint machinery > checkpoint protein (MAD2) (1); Cell cycle organisation > mitosis and meiosis > sister chromatid separation > spindle assembly checkpoint machinery > checkpoint protein (MAD3/BUBR1) (2); Cell cycle organisation > mitosis and meiosis > sister chromatid separation > spindle assembly checkpoint machinery > mitotic checkpoint kinase (MPS1) (1)
